Spermidine biosynthesis in Fulvimonas soli

Class: Amine and polyamine biosynthesis. Proteins placed by automatic annotation (unreviewed entries).

Sub-pathway: spermidine from putrescine
Step 1 of 1: spermidine synthase (EC 2.5.1.16). Genes: speE (C7456_102345, A0A316IIA8)
  S-adenosyl 3-(methylsulfanyl)propylamine + putrescine = S-methyl-5'-thioadenosine + spermidine + H(+) [RHEA:12721]
